UMP biosynthesis via salvage pathway in Falco tinnunculus

Class: Pyrimidine metabolism. Proteins placed by automatic annotation (unreviewed entries).

Sub-pathway: UMP from uridine
Step 1 of 1: uridine/cytidine kinase (EC 2.7.1.48). Genes: ENSFTIG00000004666.1 (A0A8C4U1T3), ENSFTIG00000005072.1 (A0A8C4U5F4)
  uridine + ATP = UMP + ADP + H(+) [RHEA:16825]
  cytidine + ATP = CMP + ADP + H(+) [RHEA:24674]
Step 1 of 1: uridine/cytidine kinase (EC 2.7.1.48). Genes: ENSFTIG00000001938.1 (A0A8C4TS59), ENSFTIG00000005072.1 (A0A8C4U3F0), ENSFTIG00000006144.1 (A0A8C4UFQ3)
  cytidine + ATP = CMP + ADP + H(+) [RHEA:24674]
  uridine + ATP = UMP + ADP + H(+) [RHEA:16825]

Sub-pathway: uracil from uridine (phosphorylase route)
Step 1 of 1: uridine phosphorylase (EC 2.4.2.3); pyrimidine-nucleoside phosphorylase (EC 2.4.2.2). Genes: ENSFTIG00000007888.1 (A0A8C4UM62)
  uridine + phosphate = alpha-D-ribose 1-phosphate + uracil [RHEA:24388]
